Chromatin organisation > nucleosome remodeling
Phyllostachys edulis, MapMan bin assignment (PLAZA 5.0)

Identifier: 12.4
Parent bin: Chromatin organisation
Child terms with annotated genes: Chromatin organisation > nucleosome remodeling > SWI/SNF chromatin remodeling complexes (71); Chromatin organisation > nucleosome remodeling > ISWI chromatin remodeling complexes (36); Chromatin organisation > nucleosome remodeling > INO80 chromatin remodeling complex (10); Chromatin organisation > nucleosome remodeling > SWR1 chromatin remodeling complex (19); Chromatin organisation > nucleosome remodeling > ALC1 chromatin remodeling complex (1); Chromatin organisation > nucleosome remodeling > ETL1 chromatin remodeling complex (2); Chromatin organisation > nucleosome remodeling > CHD chromatin remodeling activities (7); Chromatin organisation > nucleosome remodeling > other chromatin remodeling activities (23)

Chromatin organisation > nucleosome remodeling > SWI/SNF chromatin remodeling complexes (71):
- PH02Gene00125
- PH02Gene00836
- PH02Gene01657
- PH02Gene01678
- PH02Gene01700
- PH02Gene02462
- PH02Gene02924
- PH02Gene03275
- PH02Gene04051
- PH02Gene04305
- PH02Gene04734
- PH02Gene05272
- PH02Gene05667
- PH02Gene05868
- PH02Gene06103
- PH02Gene08248
- PH02Gene09035
- PH02Gene10301
- PH02Gene10987
- PH02Gene12457
- PH02Gene12550
- PH02Gene12581
- PH02Gene12756
- PH02Gene13159
- PH02Gene13407
- PH02Gene14002
- PH02Gene14983
- PH02Gene15209
- PH02Gene15816
- PH02Gene16065
- PH02Gene16390
- PH02Gene17389
- PH02Gene18552
- PH02Gene18635
- PH02Gene19813
- PH02Gene20052
- PH02Gene20746
- PH02Gene21288
- PH02Gene21483
- PH02Gene21484
- PH02Gene21637
- PH02Gene21689
- PH02Gene21715
- PH02Gene23136
- PH02Gene23405
- PH02Gene25139
- PH02Gene27236
- PH02Gene28310
- PH02Gene29773
- PH02Gene29876
- PH02Gene30455
- PH02Gene31121
- PH02Gene32428
- PH02Gene33041
- PH02Gene33132
- PH02Gene34119
- PH02Gene35373
- PH02Gene35495
- PH02Gene35535
- PH02Gene36835
- PH02Gene38730
- PH02Gene39133
- PH02Gene41598
- PH02Gene41691
- PH02Gene41828
- PH02Gene43668
- PH02Gene43714
- PH02Gene44414
- PH02Gene48172
- PH02Gene50179
- PH02Gene50844

Chromatin organisation > nucleosome remodeling > ISWI chromatin remodeling complexes (36):
- PH02Gene01371
- PH02Gene01372
- PH02Gene02479
- PH02Gene04267
- PH02Gene05095
- PH02Gene05201
- PH02Gene07124
- PH02Gene09839
- PH02Gene09990
- PH02Gene13482
- PH02Gene14668
- PH02Gene15769
- PH02Gene15956
- PH02Gene18460
- PH02Gene18625
- PH02Gene19557
- PH02Gene20897
- PH02Gene21950
- PH02Gene22935
- PH02Gene27647
- PH02Gene29627
- PH02Gene30105
- PH02Gene30884
- PH02Gene31560
- PH02Gene34736
- PH02Gene35127
- PH02Gene35680
- PH02Gene36195
- PH02Gene38865
- PH02Gene38919
- PH02Gene39147
- PH02Gene42229
- PH02Gene43699
- PH02Gene46376
- PH02Gene47733
- PH02Gene47884

Chromatin organisation > nucleosome remodeling > INO80 chromatin remodeling complex (10):
- PH02Gene04084
- PH02Gene07391
- PH02Gene10426
- PH02Gene12378
- PH02Gene13365
- PH02Gene20580
- PH02Gene28748
- PH02Gene29178
- PH02Gene36328
- PH02Gene50207

Chromatin organisation > nucleosome remodeling > SWR1 chromatin remodeling complex (19):
PH02Gene02477, PH02Gene03829, PH02Gene04963, PH02Gene12229, PH02Gene12880, PH02Gene12998, PH02Gene18910, PH02Gene20291, PH02Gene24218, PH02Gene26109, PH02Gene31493, PH02Gene32063, PH02Gene34471, PH02Gene43199, PH02Gene45199, PH02Gene47170, PH02Gene48130, PH02Gene49265, PH02Gene51065

Chromatin organisation > nucleosome remodeling > ALC1 chromatin remodeling complex (1):
- PH02Gene29577

Chromatin organisation > nucleosome remodeling > ETL1 chromatin remodeling complex (2):
PH02Gene00550, PH02Gene01880

Chromatin organisation > nucleosome remodeling > CHD chromatin remodeling activities (7):
- PH02Gene11133
- PH02Gene11692
- PH02Gene13126
- PH02Gene13474
- PH02Gene35676
- PH02Gene37570
- PH02Gene42921

Chromatin organisation > nucleosome remodeling > other chromatin remodeling activities (23):
- PH02Gene02541
- PH02Gene12757
- PH02Gene17843
- PH02Gene21051
- PH02Gene24129
- PH02Gene24954
- PH02Gene25337
- PH02Gene26094
- PH02Gene27616
- PH02Gene30209
- PH02Gene30215
- PH02Gene32101
- PH02Gene33469
- PH02Gene35740
- PH02Gene39122
- PH02Gene39885
- PH02Gene39886
- PH02Gene43540
- PH02Gene44321
- PH02Gene44805
- PH02Gene45421
- PH02Gene46688
- PH02Gene50990
